MapMan bin: Protein homeostasis > autophagy > initiation complex > kinase component ATG1
Species: Brassica rapa
Database: MapMan bin assignment (PLAZA 5.0)
Identifier: 19.3.1.1
Parent bin: Protein homeostasis > autophagy > initiation complex

Genes assigned to this bin (5):
BraA03t11329Z, BraA04t16280Z, BraA07t30225Z, BraA08t32442Z, BraA09t40817Z
